DNA damage response > homologous recombination repair (HR) > exonuclease (EXO1)
Miscanthus sinensis, MapMan bin assignment (PLAZA 5.0)

Identifier: 14.3.4
Parent bin: DNA damage response > homologous recombination repair (HR)

Genes assigned to this bin (2):
- Misin15G102600
- Misin18G086400
